One subsystem of EMBL GEMs Stackebrandtia nassauensis DSM 44728, a genome-scale metabolic model of Stackebrandtia nassauensis DSM 44728: 43 reactions.
The model file names no subsystems; reactions are grouped by the subsystem or pathway that their identifiers have in BiGG, VMH, KEGG or MetaCyc, so a group may be only a fragment of its pathway.

reaction | equation | compartment | EC | gene rule | PMID
LalaDgluMdap (tripeptide) transport via diffusion (extracellular to periplasm) | L-alanine-D-glutamate-meso-2,6-diaminoheptanedioate [extracellular space] ⇌ L-alanine-D-glutamate-meso-2,6-diaminoheptanedioate [periplasm] | several | - | - | -
LalaDgluMdapDala (pentapeptide) transport via diffusion (extracellular to periplasm) | L-alanine-D-glutamate-meso-2,6-diaminoheptanedioate-D-alanine [extracellular space] ⇌ L-alanine-D-glutamate-meso-2,6-diaminoheptanedioate-D-alanine [periplasm] | several | - | - | -
Adenine transport via diffusion (extracellular to periplasm) | Adenine [extracellular space] ⇌ Adenine [periplasm] | several | - | - | -
Alpha-ketoglutarate transport via diffusion (extracellular to periplasm) | 2-Oxoglutarate [extracellular space] ⇌ 2-Oxoglutarate [periplasm] | several | - | - | -
AMP transport via diffusion (extracellular to periplasm) | AMP [extracellular space] ⇌ AMP [periplasm] | several | - | - | -
GlcNAc-anhMurNAc transport via diffusion (extracellular to periplasm) | N-Acetyl-D-glucosamine(anhydrous)N-Acetylmuramic acid [extracellular space] ⇌ N-Acetyl-D-glucosamine(anhydrous)N-Acetylmuramic acid [periplasm] | several | - | - | -
Arsenite transport via diffusion (extracellular to periplasm) | Arsenite [extracellular space] ⇌ Arsenite [periplasm] | several | - | - | -
CMP transport via diffusion (extracellular to periplasm) | CMP [extracellular space] ⇌ CMP [periplasm] | several | - | - | -
Cobalt (Co+2) transport via diffusion (extracellular to periplasm) | Co2+ [extracellular space] ⇌ Co2+ [periplasm] | several | - | - | -
L-carnitine transport via diffusion (extracellular to periplasm) | L-Carnitine [extracellular space] ⇌ L-Carnitine [periplasm] | several | - | - | -
DAMP transport via diffusion (extracellular to periplasm) | DAMP [extracellular space] ⇌ DAMP [periplasm] | several | - | - | -
Decanoate transport via diffusion (extracellular to periplasm) | Decanoate (n-C10:0) [extracellular space] ⇌ Decanoate (n-C10:0) [periplasm] | several | - | - | -
DCMP transport via diffusion (extracellular to periplasm) | DCMP [extracellular space] ⇌ DCMP [periplasm] | several | - | - | -
DGMP transport via diffusion (extracellular to periplasm) | DGMP [extracellular space] ⇌ DGMP [periplasm] | several | - | - | -
DTMP transport via diffusion (extracellular to periplasm) | DTMP [extracellular space] ⇌ DTMP [periplasm] | several | - | - | -
Iron (II) transport via diffusion (extracellular to periplasm) | Fe2+ [extracellular space] ⇌ Fe2+ [periplasm] | several | - | - | -
D-fructose transport via diffusion (extracellular to periplasm) | D-Fructose [extracellular space] ⇌ D-Fructose [periplasm] | several | - | - | -
Glycero-3-phosphocholine transport via diffusion (extracellular to periplasm) | Sn-Glycero-3-phosphocholine [extracellular space] ⇌ Sn-Glycero-3-phosphocholine [periplasm] | several | - | - | -
Glycero-3-phosphoethanolamine transport via diffusion (extracellular to periplasm) | Sn-Glycero-3-phosphoethanolamine [extracellular space] ⇌ Sn-Glycero-3-phosphoethanolamine [periplasm] | several | - | - | -
Glycerophoglycerol transport via diffusion (extracellular to periplasm) | Glycerophosphoglycerol [extracellular space] ⇌ Glycerophosphoglycerol [periplasm] | several | - | - | -
Glucose transport via diffusion (extracellular to periplasm) | D-Glucose [extracellular space] ⇌ D-Glucose [periplasm] | several | - | - | -
Glycine betaine transport via diffusion (extracellular to periplasm) | Glycine betaine [extracellular space] ⇌ Glycine betaine [periplasm] | several | - | - | -
GMP transport via diffusion (extracellular to periplasm) | GMP [extracellular space] ⇌ GMP [periplasm] | several | - | - | -
H2O transport via diffusion (extracellular to periplasm) | H2O [extracellular space] ⇌ H2O [periplasm] | several | - | none (spontaneous) | -
L-histidine transport via diffusion (extracellular to periplasm) | L-Histidine [extracellular space] ⇌ L-Histidine [periplasm] | several | - | - | -
L-isoleucine transport via diffusion (extracellular to periplasm) | L-Isoleucine [extracellular space] ⇌ L-Isoleucine [periplasm] | several | - | - | -
IMP transport via diffusion (extracellular to periplasm) | IMP [extracellular space] ⇌ IMP [periplasm] | several | - | - | -
L-leucine transport via diffusion (extracellular to periplasm) | L-Leucine [extracellular space] ⇌ L-Leucine [periplasm] | several | - | - | -
Ammonia transport via diffusion (extracellular to periplasm) | Ammonium [extracellular space] ⇌ Ammonium [periplasm] | several | - | none (spontaneous) | -
Nitrate transport via diffusion (extracellular to periplasm) | Nitrate [extracellular space] ⇌ Nitrate [periplasm] | several | - | - | -
Octanoate transport via diffusion (extracellular to periplasm) | Octanoate (n-C8:0) [extracellular space] ⇌ Octanoate (n-C8:0) [periplasm] | several | - | - | -
Propionate transport via diffusion | Propionate (n-C3:0) [extracellular space] ⇌ Propionate (n-C3:0) [periplasm] | several | - | - | -
L-Prolinylglycine transport via diffusion (extracellular to periplasm) | L-Prolinylglycine [extracellular space] ⇌ L-Prolinylglycine [periplasm] | several | - | - | -
Putrescine transport via diffusion (extracellular to periplasm) | Putrescine [extracellular space] ⇌ Putrescine [periplasm] | several | - | - | -
Ribose transport via diffusion (extracellular to periplasm) | D-Ribose [extracellular space] ⇌ D-Ribose [periplasm] | several | - | - | -
Shikimate transport via diffusion (extracellular to periplasm) | Shikimate [extracellular space] ⇌ Shikimate [periplasm] | several | - | - | -
Succinate transport via diffusion (extracellular to periplasm) | Succinate [extracellular space] ⇌ Succinate [periplasm] | several | - | - | -
Sucrose transport transport via diffusion (extracellular to periplasm) | Sucrose [extracellular space] ⇌ Sucrose [periplasm] | several | - | - | -
D-tartrate transport via diffusion (extracellular to periplasm) | D-tartrate [extracellular space] ⇌ D-tartrate [periplasm] | several | - | - | -
UMP transport via diffusion (extracellular to periplasm) | UMP [extracellular space] ⇌ UMP [periplasm] | several | - | - | -
L-valine transport via diffusion (extracellular to periplasm) | L-Valine [extracellular space] ⇌ L-Valine [periplasm] | several | - | - | -
XMP transport via diffusion (extracellular to periplasm) | Xanthosine 5'-phosphate [extracellular space] ⇌ Xanthosine 5'-phosphate [periplasm] | several | - | - | -
Xanthosine transport via diffusion (extracellular to periplasm) | Xanthosine [extracellular space] ⇌ Xanthosine [periplasm] | several | - | - | -

Subsystem: Transport, Outer Membrane Porin